RNA processing > pre-mRNA splicing > spliceosome-associated non-snRNP factor activities > SMU splicing factor complex > component SMU1
Helianthus annuus, MapMan bin assignment (PLAZA 5.0)

Identifier: 16.2.6.10.1
Parent bin: RNA processing > pre-mRNA splicing > spliceosome-associated non-snRNP factor activities > SMU splicing factor complex

Genes assigned to this bin (2):
- HanXRQChr04g0123031
- HanXRQChr15g0492161
